NAD metabolism in Coprococcus eutactus ERR1022477
Subsystem of AGORA2 Coprococcus eutactus ERR1022477, a genome-scale metabolic model of Coprococcus eutactus ERR1022477, version 2.01. It holds 15 reactions and 10 genes.

1. L-aspartate oxidase, EC 1.4.3.16
   L-aspartate + Water + O2 => Hydrogen peroxide + Ammonium + Oxaloacetate  (cytosol)
   Genes: ERR1022477.contigs.RAST.CDS.1929
   MetaNetX MNXR81763

2. L-aspartate oxidase, EC 1.4.3.16
   L-aspartate + Fumarate => proton + Iminoaspartate + Succinate  (cytosol)

3. quinolinate synthase, EC 4.1.99.-
   Dihydroxyacetone phosphate + Iminoaspartate => 2 Water + hydrogenphosphate + quinolinate(2-)  (cytosol)
   Genes: ERR1022477.contigs.RAST.CDS.1932
   MetaNetX MNXR84092

4. Nicotinate-Nucleotide Diphosphorylase (Carboxylating), EC 2.4.2.19
   2 proton + 5-Phospho-alpha-D-ribose 1-diphosphate + quinolinate(2-) => Carbon dioxide + Nicotinate D-ribonucleotide + Diphosphate  (cytosol)
   Genes: ERR1022477.contigs.RAST.CDS.1930
   Rhea 12736; KEGG R03348; MetaNetX MNXR101980

5. Nicotinate-Nucleotide Adenylyltransferase, EC 2.7.7.1, 2.7.7.18
   ATP + proton + Nicotinate D-ribonucleotide => Deamino-NAD+ + Diphosphate  (cytosol)
   Genes: ERR1022477.contigs.RAST.CDS.1525 or ERR1022477.contigs.RAST.CDS.2162
   Rhea 22863; KEGG R03005; MetaNetX MNXR101978

6. NAD synthase (nh3), EC 6.3.1.5, 6.3.5.1
   ATP + Deamino-NAD+ + Ammonium => AMP + proton + Nicotinamide adenine dinucleotide + Diphosphate  (cytosol)
   Genes: ERR1022477.contigs.RAST.CDS.1196
   Rhea 21191; KEGG R00189; MetaNetX MNXR101897

7. NAD Synthase (Glutamine-Hydrolysing), EC 6.3.5.1
   ATP + Deamino-NAD+ + L-glutamine + Water => AMP + L-glutamate + proton + Nicotinamide adenine dinucleotide + Diphosphate  (cytosol)
   Genes: ERR1022477.contigs.RAST.CDS.1196
   Rhea 24387; KEGG R00257; MetaNetX MNXR97678

8. Nicotinate-nucleotide dimethylbenzimidazole phosphoribosyltransferase, EC 2.4.2.21
   5,6-Dimethylbenzimidazole + Nicotinate D-ribonucleotide => N1-(5-Phospho-alpha-D-ribosyl)-5,6-dimethylbenzimidazole + proton + Nicotinate  (cytosol)
   MetaNetX MNXR3837

9. NAPRTase, EC 2.4.2.11
   proton + Nicotinate + 5-Phospho-alpha-D-ribose 1-diphosphate => Nicotinate D-ribonucleotide + Diphosphate  (cytosol)
   Genes: ERR1022477.contigs.RAST.CDS.35
   MetaNetX MNXR101910

10. nucleotide phosphatase, EC 2.4.2.1
   proton + Nicotinate + alpha-D-Ribose 1-phosphate <=> Nicotinate D-ribonucleoside + hydrogenphosphate  (cytosol)
   Genes: ERR1022477.contigs.RAST.CDS.2193
   MetaNetX MNXR3856

11. L-aspartate oxidase, EC 1.4.3.16
   L-aspartate + O2 => Hydrogen peroxide + proton + Iminoaspartate  (cytosol)
   Genes: ERR1022477.contigs.RAST.CDS.1929
   MetaNetX MNXR81767

12. NAD Kinase, EC 2.7.1.23
   ATP + Nicotinamide adenine dinucleotide => ADP + proton + Nicotinamide adenine dinucleotide phosphate  (cytosol)
   Genes: ERR1022477.contigs.RAST.CDS.2470
   Rhea 18632; KEGG R00104; MetaNetX MNXR101882

13. NAD kinase (dTTP), EC 2.7.1.23
   dTTP + Nicotinamide adenine dinucleotide => dTDP + proton + Nicotinamide adenine dinucleotide phosphate  (cytosol)
   Genes: ERR1022477.contigs.RAST.CDS.2470
   MetaNetX MNXR94325

14. Purine-Nucleoside Phosphorylase, EC 2.4.2.-, 2.4.2.1
   hydrogenphosphate + N-Ribosylnicotinamide <=> proton + Nicotinamide + alpha-D-Ribose 1-phosphate  (cytosol)
   Genes: ERR1022477.contigs.RAST.CDS.2193
   KEGG R02294; MetaNetX MNXR103048

15. nicotinamidase, EC 3.5.1.19
   Water + Nicotinamide => Nicotinate + Ammonium  (cytosol)
   Genes: ERR1022477.contigs.RAST.CDS.1522
   MetaNetX MNXR83458

Genes: ERR1022477.contigs.RAST.CDS.1929, ERR1022477.contigs.RAST.CDS.2470, ERR1022477.contigs.RAST.CDS.1196, ERR1022477.contigs.RAST.CDS.35, ERR1022477.contigs.RAST.CDS.1522, ERR1022477.contigs.RAST.CDS.1525, ERR1022477.contigs.RAST.CDS.2162, ERR1022477.contigs.RAST.CDS.1930, ERR1022477.contigs.RAST.CDS.2193, ERR1022477.contigs.RAST.CDS.1932